# K4D1U7
Organism: Solanum lycopersicum

Receptors in cell-cell communication lists:
- K4C985: listed by PlantPhoneDB; from orthologs
- K4DAR0: listed by PlantPhoneDB; from orthologs